One subsystem of EMBL GEMs Pisciglobus halotolerans DSM 27630, a genome-scale metabolic model of Pisciglobus halotolerans DSM 27630: 46 reactions and 2 genes.
The model file names no subsystems; reactions are grouped by the subsystem or pathway that their identifiers have in BiGG, VMH, KEGG or MetaCyc, so a group may be only a fragment of its pathway.

1. LalaDgluMdapDala (pentapeptide) transport via diffusion (extracellular to periplasm)
   L-alanine-D-glutamate-meso-2,6-diaminoheptanedioate-D-alanine [extracellular space] <=> L-alanine-D-glutamate-meso-2,6-diaminoheptanedioate-D-alanine [periplasm]

2. Acetate transport via diffusion (extracellular to periplasm)
   Acetate [extracellular space] <=> Acetate [periplasm]
   Genes: WP_092090710.1

3. Adenine transport via diffusion (extracellular to periplasm)
   Adenine [extracellular space] <=> Adenine [periplasm]

4. GlcNAc-anhMurNAc transport via diffusion (extracellular to periplasm)
   N-Acetyl-D-glucosamine(anhydrous)N-Acetylmuramic acid [extracellular space] <=> N-Acetyl-D-glucosamine(anhydrous)N-Acetylmuramic acid [periplasm]

5. Butyrate transport via diffusion (extracellular to periplasm)
   Butyrate (n-C4:0) [extracellular space] <=> Butyrate (n-C4:0) [periplasm]
   Genes: WP_092090710.1

6. Calcium (Ca+2) transport via diffusion (extracellular to periplasm), EC 3.6.3.8
   Calcium [extracellular space] <=> Calcium [periplasm]
   Genes: WP_092090710.1

7. Cadmium (Cd+2) transport via diffusion (extracellular to periplasm)
   Cadmium [extracellular space] <=> Cadmium [periplasm]
   Genes: WP_092090710.1

8. Chloride (Cl-1) transport via diffusion (extracellular to periplasm)
   Chloride [extracellular space] <=> Chloride [periplasm]
   Genes: WP_092090710.1

9. CO2 transport via diffusion (extracellular to periplasm)
   CO2 [extracellular space] <=> CO2 [periplasm]
   Genes: WP_092090710.1

10. Cobalt (Co+2) transport via diffusion (extracellular to periplasm)
   Co2+ [extracellular space] <=> Co2+ [periplasm]
   Genes: WP_092090710.1

11. L-carnitine transport via diffusion (extracellular to periplasm)
   L-Carnitine [extracellular space] <=> L-Carnitine [periplasm]

12. Cytosine transport via diffusion (extracellular to periplasm)
   Cytosine [extracellular space] <=> Cytosine [periplasm]

13. Copper (Cu+2) transport via diffusion (extracellular to periplasm)
   Cu2+ [extracellular space] <=> Cu2+ [periplasm]
   Genes: WP_092090710.1

14. Copper (Cu+1) transport via diffusion (extracellular to periplasm)
   Cu+ [extracellular space] <=> Cu+ [periplasm]
   Genes: WP_092090710.1

15. D-arabinose transport via diffusion (extracellular to periplasm)
   D Arabinose [extracellular space] <=> D Arabinose [periplasm]
   Genes: WP_047392500.1

16. Ethanol transport via diffusion (extracellular to periplasm)
   Ethanol [extracellular space] <=> Ethanol [periplasm]
   Genes: WP_092090710.1

17. Iron (II) transport via diffusion (extracellular to periplasm)
   Fe2+ [extracellular space] <=> Fe2+ [periplasm]
   Genes: WP_092090710.1

18. Iron (III) transport via diffusion (extracellular to periplasm)
   Fe3+ [extracellular space] <=> Fe3+ [periplasm]
   Genes: WP_092090710.1

19. Formate transport via diffusion (extracellular to periplasm)
   Formate [extracellular space] <=> Formate [periplasm]
   Genes: WP_092090710.1

20. D-galactose transport via diffusion (extracellular to periplasm)
   D-Galactose [extracellular space] <=> D-Galactose [periplasm]

21. Gamma-butyrobetaine transport via diffusion (extracellular to periplasm)
   Gamma-butyrobetaine [extracellular space] <=> Gamma-butyrobetaine [periplasm]

22. D-glucuronat transport via diffusion (extracellular to periplasm)
   D-Glucuronate [extracellular space] <=> D-Glucuronate [periplasm]
   Genes: WP_092090710.1

23. Glycerol transport via diffusion (extracellular to periplasm)
   Glycerol [extracellular space] <=> Glycerol [periplasm]
   Genes: WP_092090710.1

24. H2O transport via diffusion (extracellular to periplasm)
   H2O [extracellular space] <=> H2O [periplasm]
   Genes: WP_092090710.1 (can also be spontaneous)

25. Hydrogen transport via diffusion (extracellular to periplasm)
   H2 [extracellular space] <=> H2 [periplasm]
   Genes: WP_092090710.1

26. Proton transport via diffusion (extracellular to periplasm)
   H+ [extracellular space] <=> H+ [periplasm]
   Genes: WP_092090710.1

27. Hypoxanthine transport via diffusion (extracellular to periplasm)
   Hypoxanthine [extracellular space] <=> Hypoxanthine [periplasm]
   Genes: WP_092090710.1

28. L-isoleucine transport via diffusion (extracellular to periplasm)
   L-Isoleucine [extracellular space] <=> L-Isoleucine [periplasm]
   Genes: WP_092090710.1

29. Potassium transport via diffusion (extracellular to periplasm)
   Potassium [extracellular space] <=> Potassium [periplasm]
   Genes: WP_092090710.1

30. Lactose transport via diffusion (extracellular to periplasm)
   Lactose [extracellular space] <=> Lactose [periplasm]

31. L-leucine transport via diffusion (extracellular to periplasm)
   L-Leucine [extracellular space] <=> L-Leucine [periplasm]
   Genes: WP_092090710.1

32. Methanol transport via diffusion (extracellular to periplasm)
   Methanol [extracellular space] <=> Methanol [periplasm]
   Genes: WP_092090710.1

33. Magnesium (Mg+2) transport via diffusion (extracellular to periplasm)
   Magnesium [extracellular space] <=> Magnesium [periplasm]
   Genes: WP_092090710.1

34. Sodium transport via diffusion (extracellular to periplasm)
   Sodium [extracellular space] <=> Sodium [periplasm]
   Genes: WP_092090710.1

35. Ammonia transport via diffusion (extracellular to periplasm)
   Ammonium [extracellular space] <=> Ammonium [periplasm]
   Genes: WP_092090710.1 (can also be spontaneous)

36. Nickel transport via diffusion (extracellular to periplasm)
   Nickel [extracellular space] <=> Nickel [periplasm]
   Genes: WP_092090710.1

37. Nitrite transport via diffusion (extracellular to periplasm)
   Nitrite [extracellular space] <=> Nitrite [periplasm]
   Genes: WP_092090710.1

38. Nitrate transport via diffusion (extracellular to periplasm)
   Nitrate [extracellular space] <=> Nitrate [periplasm]
   Genes: WP_092090710.1

39. Phosphate transport via diffusion (extracellular to periplasm)
   Phosphate [extracellular space] <=> Phosphate [periplasm]
   Genes: WP_092090710.1

40. Putrescine transport via diffusion (extracellular to periplasm)
   Putrescine [extracellular space] <=> Putrescine [periplasm]

41. Pyruvate transport via diffusion (extracellular to periplasm)
   Pyruvate [extracellular space] <=> Pyruvate [periplasm]
   Genes: WP_092090710.1

42. Sulfate transport via diffusion (extracellular to periplasm)
   Sulfate [extracellular space] <=> Sulfate [periplasm]
   Genes: WP_092090710.1

43. Sucrose transport transport via diffusion (extracellular to periplasm)
   Sucrose [extracellular space] <=> Sucrose [periplasm]

44. Sucrose transport via permease
   Sucrose [periplasm] => Sucrose [cytosol]

45. Trehalose transport via diffusion (extracellular to periplasm)
   Trehalose [extracellular space] <=> Trehalose [periplasm]

46. L-valine transport via diffusion (extracellular to periplasm)
   L-Valine [extracellular space] <=> L-Valine [periplasm]
   Genes: WP_092090710.1

Genes: WP_092090710.1, WP_047392500.1

Subsystem: Transport, Outer Membrane Porin